Pathway: Lipoic acid metabolism - Spiroplasma cantharicola
KEGG pathway scj00785
Organism: Spiroplasma cantharicola (Prokaryotes > Bacteria > Mycoplasmatota > Spiroplasma)
The steps and any description are KEGG's general ones. This genome's genes are matched to them by orthology.
Class: Metabolism > Metabolism of cofactors and vitamins

[Pyruvate oxidation, pyruvate => acetyl-CoA (module M00307, complete in this genome)]
1. Pyruvate + Thiamin diphosphate => 2-(alpha-Hydroxyethyl)thiamine diphosphate. Pyruvate + Thiamin diphosphate <=> 2-(alpha-Hydroxyethyl)thiamine diphosphate + CO2 (R00014, EC 1.2.4.1). Catalysed by pyruvate dehydrogenase E1 component subunit alpha: pdhA (SCANT_v1c09530); pyruvate dehydrogenase E1 component subunit beta: pdhB (SCANT_v1c09520).
2. 2-(alpha-Hydroxyethyl)thiamine diphosphate + Enzyme N6-(lipoyl)lysine <=> [Dihydrolipoyllysine-residue acetyltransferase] S-acetyldihydrolipoyllysine + Thiamin diphosphate (R03270, EC 1.2.4.1). Catalysed by pyruvate dehydrogenase E1 component subunit alpha: pdhA; pyruvate dehydrogenase E1 component subunit beta: pdhB.
3. [Dihydrolipoyllysine-residue acetyltransferase] S-acetyldihydrolipoyllysine => Acetyl-CoA + Enzyme N6-(dihydrolipoyl)lysine. Acetyl-CoA + Enzyme N6-(dihydrolipoyl)lysine <=> CoA + [Dihydrolipoyllysine-residue acetyltransferase] S-acetyldihydrolipoyllysine (R02569, EC 2.3.1.12). Catalysed by pyruvate dehydrogenase E2 component (dihydrolipoyllysine-residue acetyltransferase): pdhC (SCANT_v1c09510).
Alternative to steps 1-3: Pyruvate => Acetyl-CoA. Pyruvate + CoA + NAD+ <=> Acetyl-CoA + CO2 + NADH + H+ (R00209, EC 1.2.1.104). Catalysed by pyruvate dehydrogenase E1 component subunit alpha: pdhA; pyruvate dehydrogenase E1 component subunit beta: pdhB; dihydrolipoyl dehydrogenase: pdhD (SCANT_v1c09500); pyruvate dehydrogenase E2 component (dihydrolipoyllysine-residue acetyltransferase): pdhC.
4. Enzyme N6-(dihydrolipoyl)lysine <=> Enzyme N6-(lipoyl)lysine. Enzyme N6-(dihydrolipoyl)lysine + NAD+ <=> Enzyme N6-(lipoyl)lysine + NADH + H+ (R07618, EC 1.8.1.4). Catalysed by dihydrolipoyl dehydrogenase: pdhD.

[Further reactions]
Dihydrolipoylprotein <=> Lipoylprotein. Dihydrolipoylprotein + NAD+ <=> Lipoylprotein + NADH + H+ (R03815, EC 1.8.1.4). Catalysed by dihydrolipoyl dehydrogenase: pdhD.
(R)-Lipoate => Lipoyl-AMP. ATP + (R)-Lipoate <=> Diphosphate + Lipoyl-AMP (R07770, EC 6.3.1.20). Catalysed by lipoate---protein ligase: lplA (SCANT_v1c09540).
Octanoic acid => [Lipoyl-carrier protein E2]-N6-octanoyl-L-lysine. ATP + Octanoic acid + Lipoyl-carrier protein E2 <=> [Lipoyl-carrier protein E2]-N6-octanoyl-L-lysine + AMP + Diphosphate (R12429, EC 6.3.1.20). Catalysed by lipoate---protein ligase: lplA.
(R)-Lipoate => Lipoylprotein. ATP + (R)-Lipoate + Glycine cleavage system H <=> Lipoylprotein + AMP + Diphosphate (R12433, EC 6.3.1.20). Catalysed by lipoate---protein ligase: lplA.
Dihydrolipoate => Dihydrolipoyl-AMP. ATP + Dihydrolipoate <=> Dihydrolipoyl-AMP + Diphosphate (R12434). Catalysed by lipoate---protein ligase: lplA.
(R)-Lipoate => Enzyme N6-(lipoyl)lysine. ATP + (R)-Lipoate + Lipoyl-carrier protein E2 <=> Enzyme N6-(lipoyl)lysine + AMP + Diphosphate (R12449, EC 6.3.1.20). Catalysed by lipoate---protein ligase: lplA.

[Modules complete in this genome]
Pyruvate oxidation, pyruvate => acetyl-CoA (M00307)
